GDP-alpha-D-mannose biosynthesis in Allochromatium warmingii

Class: Nucleotide-sugar biosynthesis. Proteins placed by automatic annotation (unreviewed entries).

Sub-pathway: GDP-alpha-D-mannose from alpha-D-mannose 1-phosphate (GTP route)
Step 1 of 1: mannose-1-phosphate guanylyltransferase (EC 2.7.7.13). Genes: SAMN05421644_1277 (A0A1H3GSU3)
  alpha-D-mannose 1-phosphate + GTP + H(+) = GDP-alpha-D-mannose + diphosphate [RHEA:15229]
